Thiamine biosynthesis in Candidatus Bandiella numerosa

Genome GCF_029981845.1 (Alphaproteobacteria); 4 of 11 orthologous groups present.

- ThiD, Hydroxymethylpyrimidine/phosphomethylpyrimidine kinase (COG0351; EC 2.7.1.49;EC 2.7.4.7): N3Z17_RS01540 (WP_282472262.1, 274 aa)
- ThiE, Thiamine monophosphate synthase (COG0352; EC 2.5.1.3): N3Z17_RS01530 (WP_282472260.1, 212 aa)
- ThiL, Thiamine monophosphate kinase (COG0611; EC 2.7.4.16): N3Z17_RS01535 (WP_282472261.1, 328 aa)
- ThiM, Hydroxyethylthiazole kinase (COG2145; EC 2.7.1.50): N3Z17_RS01525 (WP_282472259.1, 272 aa)
Not found in this genome: ThiC (COG0422), ThiS (COG2104), ThiI (COG0301), ThiG (COG2022), ThiH (COG1060), ThiN (COG1564), ThiR (COG1992)
